Pentose and glucuronate interconversion in Brucella tritici

Class: Carbohydrate metabolism. Proteins placed by automatic annotation (unreviewed entries).

Member: mannonate dehydratase (EC 4.2.1.8). Genes: uxuA (F9K91_17215, A0A833FNR8)
  D-mannonate = 2-dehydro-3-deoxy-D-gluconate + H2O [RHEA:20097]
